Protoporphyrin-IX biosynthesis in Leucothrix pacifica

Class: Porphyrin-containing compound metabolism. Proteins placed by automatic annotation (unreviewed entries).

Sub-pathway: 5-aminolevulinate from L-glutamyl-tRNA(Glu)
Step 1 of 2: glutamyl-tRNA reductase (EC 1.2.1.70). Genes: hemA (DKW60_06980, A0A317CLS9)
  (S)-4-amino-5-oxopentanoate + tRNA(Glu) + NADP(+) = L-glutamyl-tRNA(Glu) + NADPH + H(+) [RHEA:12344]
Step 2 of 2: glutamate-1-semialdehyde 2,1-aminomutase (EC 5.4.3.8). Genes: hemL (DKW60_03985, A0A317CUH3)
  (S)-4-amino-5-oxopentanoate = 5-aminolevulinate [RHEA:14265]

Sub-pathway: coproporphyrinogen-III from 5-aminolevulinate
Step 1 of 4: porphobilinogen synthase (EC 4.2.1.24). Genes: DKW60_06395 (A0A317CKN8)
  2 5-aminolevulinate = porphobilinogen + 2 H2O + H(+) [RHEA:24064]
Step 2 of 4: hydroxymethylbilane synthase (EC 2.5.1.61). Genes: hemC (DKW60_16875, A0A317CDC0)
  4 porphobilinogen + H2O = hydroxymethylbilane + 4 NH4(+) [RHEA:13185]
Step 3 of 4: uroporphyrinogen-III synthase (EC 4.2.1.75). Genes: DKW60_16880 (A0A317C7R6)
  hydroxymethylbilane = uroporphyrinogen III + H2O [RHEA:18965]
Step 4 of 4: uroporphyrinogen decarboxylase (EC 4.1.1.37). Genes: hemE (DKW60_01195, A0A317CQJ0)
  uroporphyrinogen III + 4 H(+) = coproporphyrinogen III + 4 CO2 [RHEA:19865]

Sub-pathway: protoporphyrinogen-IX from coproporphyrinogen-III (AdoMet route)
Step 1 of 1: coproporphyrinogen dehydrogenase (EC 1.3.98.3). Genes: hemN (DKW60_05800, A0A317CLZ0)
  coproporphyrinogen III + 2 S-adenosyl-L-methionine = protoporphyrinogen IX + 2 5'-deoxyadenosine + 2 L-methionine + 2 CO2 [RHEA:15425]

Sub-pathway: protoporphyrin-IX from protoporphyrinogen-IX
Step 1 of 1. Genes: DKW60_10225 (A0A317CH58)
  protoporphyrinogen IX + 3 A = protoporphyrin IX + 3 AH2 [RHEA:62000]
